Isoprenoid biosynthesis in Methylococcus capsulatus Bath

Genome GCF_000008325.1 (Gammaproteobacteria); 9 of 18 orthologous groups present.

- GpsA, Glycerol-3-phosphate dehydrogenase (COG0240; EC 1.1.1.94): MCA_RS12450 (WP_010961759.1, 335 aa)
- DAK1, Dihydroxyacetone kinase (COG2376; EC 2.7.1.29;EC 2.7.1.121): MCA_RS00195 (WP_010959411.1, 212 aa), MCA_RS00200 (WP_010959412.1, 329 aa)
- Dxr, 1-deoxy-D-xylulose 5-phosphate reductoisomerase (COG0743; EC 1.1.1.267): MCA_RS02845 (WP_010959921.1, 394 aa)
- IspA, Geranylgeranyl pyrophosphate synthase (COG0142; EC 2.5.1.10): MCA_RS04040 (WP_010960142.1, 300 aa), MCA_RS14690 (WP_010962185.1, 340 aa)
- IspD, 2-C-methyl-D-erythritol 4-phosphate cytidylyltransferase (COG1211; EC 2.7.7.60): MCA_RS12340 (WP_010961738.1, 234 aa)
- IspE, 4-diphosphocytidyl-2-C-methyl-D-erythritol 2-phosphate synthase (COG1947; EC 2.7.1.148): MCA_RS05165 (WP_010960355.1, 291 aa)
- IspF, 2-C-methyl-D-erythritol 2,4-cyclodiphosphate synthase (COG0245; EC 4.6.1.12): MCA_RS12345 (WP_010961739.1, 158 aa)
- IspG, 4-hydroxy-3-methylbut-2-enyl diphosphate synthase IspG/GcpE (COG0821; EC 1.17.7.1;EC 1.17.7.3): MCA_RS12180 (WP_010961706.1, 407 aa)
- IspH, 4-Hydroxy-3-methylbut-2-enyl diphosphate reductase IspH (COG0761; EC 1.17.7.4): MCA_RS08925 (WP_010961068.1, 313 aa)
Not found in this genome: GlpA (COG0578), GldA (COG0371), PksG (COG3425), HMG1 (COG1257), ERG12 (COG1577), ERG8 (COG3890), MVD1 (COG3407), Idi (COG1443), LldD (COG1304)
